Coenzyme A biosynthesis in Caproiciproducens galactitolivorans

Class: Cofactor biosynthesis. Proteins placed by automatic annotation (unreviewed entries).

Sub-pathway: CoA from (R)-pantothenate
Step 1 of 5: pantothenate kinase (EC 2.7.1.33). Genes: coaX_2 (CAGA_09230, A0A4Z0YDH4), coaX_1 (CAGA_01350, A0A4Z0YFN8)
  (R)-pantothenate + ATP = (R)-4'-phosphopantothenate + ADP + H(+) [RHEA:16373]
Step 4 of 5: pantetheine-phosphate adenylyltransferase (EC 2.7.7.3). Genes: coaD (CAGA_21030, A0A4Z0Y858)
  (R)-4'-phosphopantetheine + ATP + H(+) = 3'-dephospho-CoA + diphosphate [RHEA:19801]
Step 5 of 5: dephospho-CoA kinase (EC 2.7.1.24). Genes: coaE (CAGA_18460, A0A4Z0Y981)
  3'-dephospho-CoA + ATP = ADP + CoA + H(+) [RHEA:18245]
